A KEGG organism pathway
Organism: Staphylococcus massiliensis WGS1515
The steps and any description are KEGG's general ones. This genome's genes are matched to them by orthology.
Only part of this genome's gene assignments is listed here.

Genes
- cysE (ACF3N8_01220): serine O-acetyltransferase [K00640; EC 2.3.1.30]

Name of this pathway: Exopolysaccharide biosynthesis - Staphylococcus massiliensis WGS1515
KEGG pathway smls00543
Class: Metabolism > Glycan biosynthesis and metabolism

Extracellular polysaccharides or exopolysaccharides (EPS) are diverse macromolecules synthesized by microorganisms and secreted into the surrounding environment. Major parts of biofilms for bacterial communities are formed by exopolysaccharides, such as colonic acid, alginate, Psl polysaccharide, poly-N-acetyl-glucosamine and vibrio polysaccharide. Other examples of EPSs include amylovoran and stewartan in plant-pathogenic bacteria, as well as industrially used xanthan.
